Organism: Oryza sativa Japonica Group
Source: MapMan bin assignment (MapMan store resource 541)

Genes assigned to this bin (1):
- LOC107275971 (uncharacterized LOC107275971)

MapMan bin: Chromatin organisation > DNA methylation > ROS1-mediated DNA demethylation > ROS1-recruitment complex > component IDM1
Identifier: 12.5.3.2.2
Parent bin: Chromatin organisation > DNA methylation > ROS1-mediated DNA demethylation > ROS1-recruitment complex
